Organism: Corchorus capsularis
Source: CcapsularisCyc enzyme list, placed on PMN pathways by enzyme name (computationally predicted pathway/genome database)

Reactions in order:
1. H+ + H2O + cytidine => uridine + ammonium (EC 3.5.4.5)
   enzyme: cytidine deaminase, encoded by CCACVL1_20617
2. uridine + ATP => H+ + UMP + ADP (EC 2.7.1.48)
   enzyme: uridine kinase, encoded by CCACVL1_06391, CCACVL1_23814, CCACVL1_25327, CCACVL1_11172, CCACVL1_24011, CCACVL1_10266, CCACVL1_24902
3. cytidine + ATP => CMP + ADP + H+ (EC 2.7.1.48, 2.7.1.213)
   no enzyme is linked to this step in the database

Genes (8): CCACVL1_20617, CCACVL1_06391, CCACVL1_23814, CCACVL1_25327, CCACVL1_11172, CCACVL1_24011, CCACVL1_10266, CCACVL1_24902

Pathway name: pyrimidine ribonucleosides salvage I

Identifier: PWY-7193
Pathway class: Pyrimidine Nucleotide Salvage
Part of: superpathway of pyrimidine ribonucleosides salvage
Linked pathways: CMP -> CMP phosphorylation; UMP -> UTP and CTP de novo biosynthesis
Evidence in the reference record: experimental

Summary (from the reference record of this pathway):
General Background The essential ribonucleoside triphosphates (UTP and CTP) can be synthesized either de novo (see superpathway of pyrimidine ribonucleotides de novo biosynthesis) or by utilizing free pyrimidine bases (uracil and cytosine) or their nucleosides (uridine and cytidine) by importing them from the environment. Both free bases and nucleosides can be imported into the cell by specialized transporters [PMID 8982282, 22616996, 22857534]. On the other hand, nucleotides (which are phosphorylated) can not be imported due to their negative charge, and thus can not be salvaged from the environment. Salvage is very important for many types of organisms and cells. Studies with the plant Arabidopsis thaliana showed that uracil salvage is necessary for early development [PMID 19563437] and that uridine salvage plays a crucial role in photoassimilate allocation and partioning [PMID 21828290]. The inability to salvage uracil caused a light-dependent dramatic pale-green to albino phenotype, dwarfism and the inability to produce viable progeny in loss-of-function mutants [PMID 19563437]. In mammals it is generally accepted that only the liver and kidney maintain de novo pyrimidine and purine synthesis, and supply other tissues and organs, including the brain, with pyrimidine nucleosides (mainly uridine) and purine nucleosides and bases for nucleotide synthesis [PMID 11782482, 15772079, 16769123]. Any of the pyrimidine bases and pyrimidine nucleosides can in theory serve as a total source of pyrimidine for ribonucleoside triphosphates biosynthesis (and subsequently for deoxyribonucleoside triphosphates synthesis). It is well documented that yeast prefer to salvage nucleobases, while animals prefer the salvage of nucleosides. About This Pathway The key enzyme in this salvage pathway is uridine-cytidine kinase (also known as uridine kinase, EC 2.7.1.48). This enzyme catalyzes the phosphorylation of the nucleosides uridine and cytidine to their monophosphate forms. The enzyme is found in archaea, bacteria, fungi, plants and animals, although some differences exists among the enzymes. For example, the enzyme from Escherichia coli prefers GTP as the phosphate donor [PMID 211379], while the mammalian enzyme prefers ATP. The enzymes from Arabidopsis thaliana are dual-domain proteins, with the second domain resembling EC 2.4.2.9, uracil phosphoribosyltransferase, although they were shown to lack such activity [PMID 19563437]. Another enzyme that participates in the salvage of nucleosides is cytidine deaminase (EC 3.5.4.5). It has been shown in Escherichia coli that exogenously supplied cytidine is not directly converted to CMP. Instead, a very active cytidine deaminase converts it rapidly to uridine, which is phosphorylated to UMP, and eventually converted to UTP and CTP. However, exogenously supplied cytidine will be phosphorylated to CMP if cytidine deaminase is blocked by mutation. This pathway was shown to be the exclusive pyrimidine ribonucleoside salvage pathway operating in potato tubers [PMID 12244448].
